# Phytohormone action > gibberellin > biosynthesis > ent-copalyl diphosphate synthase

Organism: Panicum hallii
Source: MapMan bin assignment (PLAZA 5.0)

Genes assigned to this bin (4):
- Pahal.1G276100
- Pahal.2G213000
- Pahal.1G276300
- Pahal.9G251200

Identifier: 11.6.1.1
Parent bin: Phytohormone action > gibberellin > biosynthesis
